Organism: Clostridium fallax. Proteins placed by automatic annotation (unreviewed entries).

Sub-pathway: nicotinate D-ribonucleotide from nicotinate
Step 1 of 1: nicotinate phosphoribosyltransferase (EC 6.3.4.21). Genes: SAMN05443638_10424 (A0A1M4U465)
  5-phospho-alpha-D-ribose 1-diphosphate + nicotinate + ATP + H2O = nicotinate beta-D-ribonucleotide + ADP + phosphate + diphosphate [RHEA:36163]

Sub-pathway: deamido-NAD(+) from nicotinate D-ribonucleotide
Step 1 of 1: nicotinate-nucleotide adenylyltransferase (EC 2.7.7.18). Genes: nadD (SAMN05443638_10726, A0A1M4V9W6)
  nicotinate beta-D-ribonucleotide + ATP + H(+) = deamido-NAD(+) + diphosphate [RHEA:22860]

Sub-pathway: NAD(+) from deamido-NAD(+) (L-Gln route)
Step 1 of 1: NAD(+) synthase (glutamine-hydrolyzing) (EC 6.3.5.1). Genes: nadE (SAMN05443638_13414, A0A1M4YZR1)
  deamido-NAD(+) + L-glutamine + ATP + H2O = L-glutamate + AMP + diphosphate + NAD(+) + H(+) [RHEA:24384]

Pathway: NAD(+) biosynthesis (cofactor biosynthesis) in Clostridium fallax.
